Organism: Cucumis sativus
Source: MapMan bin assignment (MapMan store resource 536)

Polypeptide (3):
csav3_6g002570, csav3_1g013940, csav3_6g005210

MapMan bin: Phytohormone action > signalling peptides > CRP (cysteine-rich-peptide) category > EC1-peptide activity
Identifier: 11.10.2.5
Parent bin: Phytohormone action > signalling peptides > CRP (cysteine-rich-peptide) category
Child terms with annotated genes: Phytohormone action > signalling peptides > CRP (cysteine-rich-peptide) category > EC1-peptide activity > EC1-precursor polypeptide (3)
